DUMP biosynthesis in Commensalibacter intestini

Class: Pyrimidine metabolism. Proteins placed by automatic annotation (unreviewed entries).

Sub-pathway: dUMP from dCTP (dUTP route)
Step 1 of 2: dCTP deaminase (EC 3.5.4.13). Genes: dcd (HK18_08470, A0A251ZV42)
  dCTP + H2O + H(+) = dUTP + NH4(+) [RHEA:22680]
Step 2 of 2: dUTP diphosphatase (EC 3.6.1.23). Genes: dut (HK18_02045, A0A251ZXG6)
  dUTP + H2O = dUMP + diphosphate + H(+) [RHEA:10248]
